TNF signaling pathway - Mustela lutreola (European mink)
KEGG pathway mlk04668
Organism: Mustela lutreola (European mink) (Eukaryotes > Animals > Mammals > Carnivora)
Genes are placed on KEGG's reference pathway by orthology. The organism may not use every step.
Class: Environmental Information Processing > Signal transduction

Tumor necrosis factor (TNF), as a critical cytokine, can induce a wide range of intracellular signal pathways including apoptosis and cell survival as well as inflammation and immunity. Activated TNF is assembled to a homotrimer and binds to its receptors (TNFR1, TNFR2) resulting in the trimerization of TNFR1 or TNFR2. TNFR1 is expressed by nearly all cells and is the major receptor for TNF (also called TNF-alpha). In contrast, TNFR2 is expressed in limited cells such as CD4 and CD8 T lymphocytes, endothelial cells, microglia, oligodendrocytes, neuron subtypes, cardiac myocytes, thymocytes and human mesenchymal stem cells. It is the receptor for both TNF and LTA (also called TNF-beta). Upon binding of the ligand, TNFR mediates the association of some adaptor proteins such as TRADD or TRAF2, which in turn initiate recruitment of signal transducers. TNFR1 signaling induces activation of many genes, primarily controlled by two distinct pathways, NF-kappa B pathway and the MAPK cascade, or apoptosis and necroptosis. TNFR2 signaling activates NF-kappa B pathway including PI3K-dependent NF-kappa B pathway and JNK pathway leading to survival.

[Interactions and regulation (reference wiring, genes placed by orthology)]
* Key: -> activation, -| inhibition, => induced expression, =| repressed expression, --- binding, -+- dissociation, ..> indirect effect, -/- lost interaction, ... state change.
* TNF -> TNFRSF1A
* TNFRSF1A -> TRADD
* TNFRSF1A -+- BAG4
* TRAF2/TRAF5 -> MAP3K7; MAP3K14; BIRC3/BIRC2
* BIRC3/BIRC2 ubiquitinates RIPK1
* RIPK1 -> IKBKG
* MAP3K7 phosphorylates MAP2K4/MAP2K7, MAP2K3/MAP2K6 and IKBKB
* MAP2K3/MAP2K6 phosphorylates MAPK13 group (MAPK13, MAPK14, MAPK12, MAPK11)
* MAPK13 group -> CEBPB
* MAPK13 group ..> RPS6KA5/RPS6KA4
* RPS6KA5/RPS6KA4 -> CREB1 group (CREB1, CREB3L1, CREB3, CREB3L4, CREB3L3, CREB3L2, ATF2, ATF4, CREB5, ATF6B, 131818296 [ATF4])
* MAP2K4/MAP2K7 phosphorylates MAPK8/MAPK10/MAPK9
* MAPK8/MAPK10/MAPK9 ..> JUN/FOS
* MAPK8/MAPK10/MAPK9 -> ITCH (phosphorylation)
* ITCH -| CFLAR
* CFLAR -| CASP8/CASP10
* CASP8/CASP10 -> CASP7; CASP3
* IKBKB phosphorylates NFKBIA
* NFKBIA -+- RELA/NFKB1
* RELA/NFKB1 => CFLAR
* MAP3K14 phosphorylates CHUK
* MAP3K5 -> MAP2K4/MAP2K7
* MAP3K8 -> MAP2K4/MAP2K7
* MAP3K8 phosphorylates MAP2K1
* MAP2K1 phosphorylates MAPK1/MAPK3
* MAPK1/MAPK3 ..> RPS6KA5/RPS6KA4
* ADAM17 --- RHBDF2/RHBDF1
* RHBDF2/RHBDF1 --- FRMD8
* RIPK1 --- RIPK3
* RIPK1 -> FADD (phosphorylation)
* FADD -> CASP8/CASP10
* PGAM5 -> DNM1L (dephosphorylation)
* TNF/LTA -> TNFRSF1B
* TNFRSF1B -> TRAF2; DAB2IP
* TNFRSF1B -> IRF1 (indirect effect)
* TRAF2 -> PIK3CD group (PIK3CD, PIK3CB, PIK3CA, PIK3R3, PIK3R2, PIK3R1); MAP3K14; BIRC3/BIRC2
* MAP3K14 phosphorylates IKBKG/IKBKB/CHUK
* IKBKG/IKBKB/CHUK phosphorylates NFKBIA
* PIK3CD group ..> AKT3/AKT2/AKT1 (phosphorylation)
* BIRC3/BIRC2 -> RIPK1
* RIPK1 -> MAP2K3
* MAP2K3 phosphorylates MAPK13 group
* DAB2IP ..> MAPK8/MAPK10/MAPK9
* MAPK8/MAPK10/MAPK9 phosphorylates JUN
* IRF1 => IFNB1

[Genes]
* ADAM17 (131807398): disintegrin and metalloproteinase domain-containing protein 17 isoform X1 [K06059; EC 3.4.24.86]
* CEBPB (131807501): CCAAT/enhancer-binding protein beta [K10048]
* MMP9 (131807533): matrix metalloproteinase-9 isoform X1 [K01403; EC 3.4.24.35]
* ITCH (131807816): E3 ubiquitin-protein ligase Itchy homolog isoform X1 [K05632; EC 2.3.2.26]
* JAG1 (131808092): protein jagged-1 isoform X1 [K06052]
* IL18R1 (131808466): interleukin-18 receptor 1 [K05173]
* PIK3CD (131809015): phosphatidylinositol 4,5-bisphosphate 3-kinase catalytic subunit delta isoform isoform X1 [K00922; EC 2.7.1.153]
* JUN (131809019): transcription factor Jun [K04448]
* TNFRSF1B (131809080): tumor necrosis factor receptor superfamily member 1B isoform X1 [K05141]
* CSF1 (131809395): macrophage colony-stimulating factor 1 isoform X1 [K05453]
* VCAM1 (131809585): vascular cell adhesion protein 1 [K06527]
* PIK3R3 (131810162): phosphatidylinositol 3-kinase regulatory subunit gamma isoform X1 [K02649]
* LIF (131811509): leukemia inhibitory factor [K05419]
* MAPK1 (131811758): mitogen-activated protein kinase 1 [K04371; EC 2.7.11.24]
* CREB3L1 (131811907): cyclic AMP-responsive element-binding protein 3-like protein 1 [K09048]
* PGAM5 (131811914): serine/threonine-protein phosphatase PGAM5, mitochondrial isoform X1 [K15637; EC 3.1.3.16]
* TRAF1 (131812230): TNF receptor-associated factor 1 [K03172]
* TRAF2 (131812685): TNF receptor-associated factor 2 isoform X1 [K03173; EC 2.3.2.27]
* CREB3 (131812775): cyclic AMP-responsive element-binding protein 3 isoform X1 [K09048]
* DAB2IP (131812908): disabled homolog 2-interacting protein isoform X1 [K19901]
* IFNB1 (131813182): interferon beta [K05415]
* CREB3L4 (131814622): cyclic AMP-responsive element-binding protein 3-like protein 4 isoform X1 [K09048]
* PTGS2 (131814650): prostaglandin G/H synthase 2 [K11987; EC 1.14.99.1]
* RPS6KA4 (131814724): ribosomal protein S6 kinase alpha-4 isoform X1 [K16510; EC 2.7.11.1]
* SELE (131814954): E-selectin [K06494]
* AKT3 (131815063): RAC-gamma serine/threonine-protein kinase isoform X1 [K04456; EC 2.7.11.1]
* FRMD8 (131815295): FERM domain-containing protein 8 isoform X1 [K23972]
* TRAF5 (131815325): TNF receptor-associated factor 5 isoform X1 [K09849]
* CCL5 (131815559): C-C motif chemokine 5 [K12499]
* RELA (131815578): transcription factor p65 [K04735]
* MAP2K4 (131815673): dual specificity mitogen-activated protein kinase kinase 4 isoform X1 [K04430; EC 2.7.12.2]
* MAP2K6 (131816040): dual specificity mitogen-activated protein kinase kinase 6 isoform X1 [K04433; EC 2.7.12.2]
* MAP2K3 (131816095): dual specificity mitogen-activated protein kinase kinase 3 [K04432; EC 2.7.12.2]
* 131816155: C-C motif chemokine 2 [K14624]
* SOCS3 (131816441): suppressor of cytokine signaling 3 [K04696]
* RHBDF2 (131816971): inactive rhomboid protein 2 isoform X1 [K27588]
* FADD (131817074): FAS-associated death domain protein isoform X1 [K02373]
* MAP3K14 (131817097): mitogen-activated protein kinase kinase kinase 14 [K04466; EC 2.7.11.25]
* CYLD (131817417): ubiquitin carboxyl-terminal hydrolase CYLD isoform X1 [K08601; EC 3.4.19.12]
* AKT2 (131817507): RAC-beta serine/threonine-protein kinase isoform X1 [K04456; EC 2.7.11.1]
* TRADD (131817910): tumor necrosis factor receptor type 1-associated DEATH domain protein isoform X1 [K03171]
* BCL3 (131818094): B-cell lymphoma 3 protein [K09258]
* NOD2 (131818263): nucleotide-binding oligomerization domain-containing protein 2 isoform X1 [K10165]
* 131818296: cyclic AMP-dependent transcription factor ATF-4-like [K04374]
* CX3CL1 (131818341): fractalkine [K05508]
* RHBDF1 (131819784): inactive rhomboid protein 1 isoform X1 [K27588]
* MAPK3 (131820131): mitogen-activated protein kinase 3 [K04371; EC 2.7.11.24]
* VEGFC (131820340): vascular endothelial growth factor C [K05449]
* IKBKB (131820342): inhibitor of nuclear factor kappa-B kinase subunit beta isoform X1 [K07209; EC 2.7.11.10]
* BAG4 (131820366): BAG family molecular chaperone regulator 4 isoform X1 [K09558]
* CASP3 (131820467): caspase-3 [K02187; EC 3.4.22.56]
* TAB3 (131820893): TGF-beta-activated kinase 1 and MAP3K7-binding protein 3 isoform X1 [K12793]
* VEGFD (131821520): vascular endothelial growth factor D [K05449]
* IKBKG (131822182): NF-kappa-B essential modulator isoform X1 [K07210]
* XIAP (131822235): E3 ubiquitin-protein ligase XIAP isoform X1 [K04725; EC 2.3.2.27]
* CXCL10 (131822799): C-X-C motif chemokine 10 [K12671]
* 131823163: growth-regulated alpha protein-like [K05505]
* 131823170: growth-regulated protein homolog gamma-like [K05505]
* 131823183: growth-regulated protein homolog gamma-like isoform X1 [K05505]
* CXCL6 (131823204): C-X-C motif chemokine 6 [K05506]
* CREB3L3 (131823313): cyclic AMP-responsive element-binding protein 3-like protein 3 [K09048]
* MAP2K7 (131823426): dual specificity mitogen-activated protein kinase kinase 7 isoform X1 [K04431; EC 2.7.12.2]
* ICAM1 (131823508): intercellular adhesion molecule 1 [K06490]
* JUNB (131823584): transcription factor JunB [K09028]
* PIK3R2 (131823754): phosphatidylinositol 3-kinase regulatory subunit beta [K02649]
* PIK3CB (131824589): phosphatidylinositol 4,5-bisphosphate 3-kinase catalytic subunit beta isoform isoform X1 [K00922; EC 2.7.1.153]
* PIK3CA (131824847): phosphatidylinositol 4,5-bisphosphate 3-kinase catalytic subunit alpha isoform [K00922; EC 2.7.1.153]
* ATF2 (131827068): cyclic AMP-dependent transcription factor ATF-2 isoform X1 [K04450]
* IL15 (131827479): interleukin-15 [K05433]
* CREB1 (131827517): cyclic AMP-responsive element-binding protein 1 isoform X1 [K05870]
* CASP8 (131827572): caspase-8 isoform X1 [K04398; EC 3.4.22.61]
* CASP10 (131827576): caspase-10 [K04400; EC 3.4.22.63]
* CFLAR (131827577): CASP8 and FADD-like apoptosis regulator [K04724]
* CCL20 (131828172): C-C motif chemokine 20 isoform X1 [K14625]
* CHUK (131828549): inhibitor of nuclear factor kappa-B kinase subunit alpha isoform X1 [K04467; EC 2.7.11.10]
* MAPK8 (131828723): mitogen-activated protein kinase 8 isoform X1 [K04440; EC 2.7.11.24]
* IL6 (131829493): interleukin-6 [K05405]
* CREB5 (131829554): cyclic AMP-responsive element-binding protein 5 isoform X1 [K09047]
* CREB3L2 (131829815): cyclic AMP-responsive element-binding protein 3-like protein 2 isoform X1 [K09048]
* NFKB1 (131829855): nuclear factor NF-kappa-B p105 subunit isoform X1 [K02580]
* FAS (131830067): tumor necrosis factor receptor superfamily member 6 [K04390]
* CASP7 (131830675): caspase-7 [K04397; EC 3.4.22.60]
* MAPK10 (131831160): mitogen-activated protein kinase 10 isoform X1 [K04440; EC 2.7.11.24]
* CSF2 (131832013): granulocyte-macrophage colony-stimulating factor [K05427]
* IRF1 (131832020): interferon regulatory factor 1 [K09444]
* PIK3R1 (131832309): phosphatidylinositol 3-kinase regulatory subunit alpha isoform X1 [K02649]
* MAPK9 (131832665): mitogen-activated protein kinase 9 isoform X1 [K04440; EC 2.7.11.24]
* MAP3K7 (131833596): mitogen-activated protein kinase kinase kinase 7 isoform X1 [K04427; EC 2.7.11.25]
* TAB2 (131833695): TGF-beta-activated kinase 1 and MAP3K7-binding protein 2 isoform X1 [K04404]
* TNFAIP3 (131833753): tumor necrosis factor alpha-induced protein 3 isoform X1 [K11859; EC 3.4.19.12]
* MAP3K5 (131833762): mitogen-activated protein kinase kinase kinase 5 [K04426; EC 2.7.11.25]
* MAPK13 (131834189): mitogen-activated protein kinase 13 isoform X1 [K04441; EC 2.7.11.24]
* MAPK14 (131834191): mitogen-activated protein kinase 14 isoform X1 [K04441; EC 2.7.11.24]
* ATF6B (131834326): cyclic AMP-dependent transcription factor ATF-6 beta isoform X1 [K09049]
* TNF (131834372): tumor necrosis factor isoform X1 [K03156]
* LTA (131834373): lymphotoxin-alpha [K05468]
* RIPK1 (131834461): receptor-interacting serine/threonine-protein kinase 1 [K02861; EC 2.7.11.1]
* EDN1 (131834529): endothelin-1 [K16366]
* BIRC3 (131834540): baculoviral IAP repeat-containing protein 3 [K16060]
* BIRC2 (131834551): baculoviral IAP repeat-containing protein 2 [K16060]
* 131834652: matrix metalloproteinase-3 (stromelysin 1, progelatinase) [K01394; EC 3.4.24.17]
* MAP2K1 (131835957): dual specificity mitogen-activated protein kinase kinase 1 isoform X1 [K04368; EC 2.7.12.2]
* MMP14 (131836341): matrix metalloproteinase-14 [K07763; EC 3.4.24.80]
* RIPK3 (131836407): receptor-interacting serine/threonine-protein kinase 3 isoform X1 [K08847; EC 2.7.11.1]
* NFKBIA (131836470): NF-kappa-B inhibitor alpha [K04734]
* RPS6KA5 (131836765): ribosomal protein S6 kinase alpha-5 isoform X1 [K04445; EC 2.7.11.1]
* FOS (131836857): protein c-Fos [K04379]
* TRAF3 (131837014): TNF receptor-associated factor 3 isoform X1 [K03174]
* AKT1 (131837056): RAC-alpha serine/threonine-protein kinase [K04456; EC 2.7.11.1]
* MAP3K8 (131838106): mitogen-activated protein kinase kinase kinase 8 isoform X1 [K04415; EC 2.7.11.25]
* TNFRSF1A (131838434): tumor necrosis factor receptor superfamily member 1A [K03158]
* DNM1L (131838889): dynamin-1-like protein isoform X1 [K17065; EC 3.6.5.5]
* TAB1 (131839494): TGF-beta-activated kinase 1 and MAP3K7-binding protein 1 isoform X1 [K04403]
* ATF4 (131839499): cyclic AMP-dependent transcription factor ATF-4 [K04374]
* MAPK12 (131839655): mitogen-activated protein kinase 12 isoform X1 [K04441; EC 2.7.11.24]
* MAPK11 (131839656): mitogen-activated protein kinase 11 [K04441; EC 2.7.11.24]
* IL1B (131840429): interleukin-1 beta [K04519]

[Related pathways]
* MAPK signaling pathway; NF-kappa B signaling pathway; Ubiquitin mediated proteolysis; PI3K-Akt signaling pathway; Apoptosis
